Disease: metachondromatosis
Species: Mus musculus
Database: Rat Genome Database disease ontology annotations
Description: An osteochondrodysplasia characterized by the presence of both multiple multiple enchondromas and exostoses that has material basis in heterozygous mutation in the PTPN11 gene on chromosome 12q24.13.
Identifier: DOID:0111512
Synonyms: METCDS
Parent terms: is a hereditary multiple exostoses; is a Bone Neoplasms
Evidence codes: ISO sequence orthology

Genes annotated directly (1):
- Ptpn11 (protein tyrosine phosphatase, non-receptor type 11): ISO from CTD; ISO from OMIM; ISO from ClinVar PMID:11704759; 1 more
